Propanoate degradation in Elizabethkingia bruuniana

Class: Organic acid metabolism. Proteins placed by automatic annotation (unreviewed entries).

Member: methylisocitrate lyase (EC 4.1.3.30). Genes: prpB (I6H88_12640, A0A7T7ZX75)
  (2S,3R)-3-hydroxybutane-1,2,3-tricarboxylate = pyruvate + succinate [RHEA:16809]
